Phospholipid metabolism in Chitinimonas taiwanensis DSM 18899

Class: Lipid metabolism. Proteins placed by automatic annotation (unreviewed entries).

Member: acyl phosphate:glycerol-3-phosphate acyltransferase (EC 2.3.1.275). Genes: plsY (SAMN02745887_03147, A0A1K2HPM0)
  an acyl phosphate + sn-glycerol 3-phosphate = a 1-acyl-sn-glycero-3-phosphate + phosphate [RHEA:34075]
Member: phosphate acyltransferase (EC 2.3.1.274). Genes: plsX (SAMN02745887_02113, A0A1K2HIU6)
  a fatty acyl-[ACP] + phosphate = an acyl phosphate + holo-[ACP] [RHEA:42292]
